Disease: centronuclear myopathy 2
Species: Mus musculus
Database: Rat Genome Database disease ontology annotations
Description: An autosomal recessive centronuclear myopathy that has material basis in homozygous or compound heterozygous mutation in BIN1 on 2q14.3.
Identifier: DOID:0111220
Synonyms: autosomal recessive centronuclear myopathy 2; BIN1-RELATED CONDITION; CNM2
Parent terms: is a autosomal recessive centronuclear myopathy; is a congenital structural myopathy
Evidence codes: ISO sequence orthology

Genes annotated directly (3):
- Capn3 (calpain 3): ISO from ClinVar PMID:18414213
- Flna (filamin, alpha): ISO from ClinVar PMID:25741868
- Bin1 (bridging integrator 1): ISO from OMIM; ISO from ClinVar PMID:16199547
